Organism: Helianthus annuus
Source: MapMan bin assignment (PLAZA 5.0)

Genes assigned to this bin (1):
- HanXRQChr13g0397211

MapMan bin: Chromatin organisation > histone chaperone activities > HIRA histone chaperone complex > component HIRA
Identifier: 12.2.3.1
Parent bin: Chromatin organisation > histone chaperone activities > HIRA histone chaperone complex
